Riboflavin biosynthesis in Streptomyces acidicola

Class: Cofactor biosynthesis. Proteins placed by automatic annotation (unreviewed entries).

Sub-pathway: 2-hydroxy-3-oxobutyl phosphate from D-ribulose 5-phosphate
Step 1 of 1: 3,4-dihydroxy-2-butanone-4-phosphate synthase (EC 4.1.99.12); GTP cyclohydrolase II (EC 3.5.4.25). Genes: ribBA (FPZ41_41740, A0A5N8X5F5)
  D-ribulose 5-phosphate = (2S)-2-hydroxy-3-oxobutyl phosphate + formate + H(+) [RHEA:18457]
  GTP + 4 H2O = 2,5-diamino-6-hydroxy-4-(5-phosphoribosylamino)-pyrimidine + formate + 2 phosphate + 3 H(+) [RHEA:23704]

Sub-pathway: 5-amino-6-(D-ribitylamino)uracil from GTP
Step 1 of 4: GTP cyclohydrolase II (EC 3.5.4.25). Genes: ribA (FPZ41_02505, A0A5N8WL19), ribA (FPZ41_23980, A0A5N8WVM6), ribA (FPZ41_32185, A0A5N8X1U9)
  GTP + 4 H2O = 2,5-diamino-6-hydroxy-4-(5-phosphoribosylamino)-pyrimidine + formate + 2 phosphate + 3 H(+) [RHEA:23704]
Step 2 of 4: diaminohydroxyphosphoribosylaminopyrimidine deaminase (EC 3.5.4.26); 5-amino-6-(5-phosphoribosylamino)uracil reductase (EC 1.1.1.193). Genes: FPZ41_23970 (A0A5N8WXZ7)
  2,5-diamino-6-hydroxy-4-(5-phosphoribosylamino)-pyrimidine + H2O + H(+) = 5-amino-6-(5-phospho-D-ribosylamino)uracil + NH4(+) [RHEA:21868]
  5-amino-6-(5-phospho-D-ribitylamino)uracil + NADP(+) = 5-amino-6-(5-phospho-D-ribosylamino)uracil + NADPH + H(+) [RHEA:17845]

Sub-pathway: riboflavin from 2-hydroxy-3-oxobutyl phosphate and 5-amino-6-(D-ribitylamino)uracil
Step 1 of 2: 6,7-dimethyl-8-ribityllumazine synthase (EC 2.5.1.78). Genes: ribH (FPZ41_41745, A0A5N8X5F4)
  (2S)-2-hydroxy-3-oxobutyl phosphate + 5-amino-6-(D-ribitylamino)uracil = 6,7-dimethyl-8-(1-D-ribityl)lumazine + phosphate + 2 H2O + H(+) [RHEA:26152]
